A KEGG organism pathway
Organism: Planktothrix agardhii (Prokaryotes > Bacteria > Cyanobacteriota > Planktothrix)
Derived from the reference map by orthology, which does not show that the pathway is active here.
Only part of this genome's gene assignments is listed here.

## Reactions
- 5-Oxopentanoate <=> Glutarate. 5-Oxopentanoate + NAD+ + H2O <=> Glutarate + NADH + H+ (R02401, EC 1.2.1.20). Catalysed by succinate-semialdehyde dehydrogenase / glutarate-semialdehyde dehydrogenase: NIES204_22090.
- Enzyme N6-(dihydrolipoyl)lysine => Enzyme N6-(lipoyl)lysine. Enzyme N6-(dihydrolipoyl)lysine + NAD+ <=> Enzyme N6-(lipoyl)lysine + NADH + H+ (R07618, EC 1.8.1.4). Catalysed by dihydrolipoyl dehydrogenase: lpdA (NIES204_40740).
- 4-Trimethylammoniobutanal => 4-Trimethylammoniobutanoate. 4-Trimethylammoniobutanal + NAD+ + H2O <=> 4-Trimethylammoniobutanoate + NADH + H+ (R03283, EC 1.2.1.3). Catalysed by aldehyde dehydrogenase (NAD+): NIES204_36740.

The pathway described above: Lysine degradation - Planktothrix agardhii
KEGG pathway pagh00310
Class: Metabolism > Amino acid metabolism
